Photosystem I in Desulfonema limicola 5ac10

Genome GCF_017377355.1 (Thermodesulfobacteriota); 1 of 17 orthologous groups present.

- Ycf37, Photosystem I assembly protein Ycf37, contains TPR repeats (COG5714): dnl_RS00630 (WP_207689853.1, 139 aa), dnl_RS16480 (WP_207687338.1, 605 aa), dnl_RS19450 (WP_207687895.1, 537 aa), dnl_RS19765 (WP_207687952.1, 769 aa)
Not found in this genome: PsaA (COG5701), PsaB (COG5702), PsaC (COG5703), PsaD (COG5704), PsaE (COG5705), PsaF (COG5706), PsaI (COG5707), PsaJ (COG5708), PsaK (COG5709), PsaL (COG5710), PsaM (COG5711), Ycf4 (COG5712), Ycf3 (COG5713), Ycf33 (COG5715), LHCA5 (COG5743), PsaX (COG5745)
